Organism: Listeria booriae. Proteins placed by automatic annotation (unreviewed entries).

Member. Genes: EP57_05555 (A0A099WFM7)
  2 a quinol + O2 = 2 a quinone + 2 H2O [RHEA:55376]

Pathway: oxidative phosphorylation (energy metabolism) in Listeria booriae.
